Vesicle trafficking > post-Golgi trafficking > vesicle tethering
Oryza sativa ssp. japonica, MapMan bin assignment (PLAZA 5.0)

Identifier: 22.3.4
Parent bin: Vesicle trafficking > post-Golgi trafficking
Child terms with annotated genes: Vesicle trafficking > post-Golgi trafficking > vesicle tethering > RAB-GTPase activities (37); Vesicle trafficking > post-Golgi trafficking > vesicle tethering > Golgin-mediated tethering (7); Vesicle trafficking > post-Golgi trafficking > vesicle tethering > RAB-GTPase activation (17); Vesicle trafficking > post-Golgi trafficking > vesicle tethering > RAB-GTPase guanyl-nucleotide exchange (1); Vesicle trafficking > post-Golgi trafficking > vesicle tethering > RAB-GTPase membrane association (17); Vesicle trafficking > post-Golgi trafficking > vesicle tethering > RAB5-RAB7-dependent pathway (11); Vesicle trafficking > post-Golgi trafficking > vesicle tethering > TRAPP-II complex-specific components (3); Vesicle trafficking > post-Golgi trafficking > vesicle tethering > TRAPP-III-complex-specific components (3); Vesicle trafficking > post-Golgi trafficking > vesicle tethering > GARP/EARP complexes (6); Vesicle trafficking > post-Golgi trafficking > vesicle tethering > HOPS/CORVET tethering complexes (8)

Vesicle trafficking > post-Golgi trafficking > vesicle tethering > RAB-GTPase activities (37):
- LOC4344016 (ras-related protein RABA5a)
- LOC4324856 (ras-related protein Rab2BV)
- LOC4339324 (ras-related protein RIC2-like)
- LOC4348795 (ras-related protein RABC2a)
- LOC4326321 (ras-related protein RABA1f)
- LOC4339623 (ras-related protein RABA1f)
- LOC4325347 (GTP-binding protein YPTM2)
- LOC4324623 (ras-related protein RIC2-like)
- LOC4343293 (ras-related protein RABH1b)
- LOC4333662 (ras-related protein Rab5A-like)
- LOC4346744 (ras-related protein RABA1f)
- LOC4352862 (ras-related protein RABF2a)
- LOC4334619 (ras-related protein Rab11C)
- LOC4342802 (ras-related protein RABE1c)
- LOC4339322 (ras-related protein Rab7)
- LOC107275822 (ras-related protein Rab-2-A)
- LOC4337555 (ras-related protein RABA2a)
- LOC4339450 (ras-related protein Rab7)
- LOC4347642 (ras-related protein RABA3)
- LOC4325946 (ras-related protein Rab7)
- LOC4339021 (ras-related protein RABE1c)
- LOC4329809 (ras-related protein Rab-2-B)
- LOC4342063 (ras-related protein RABA3)
- LOC4346088 (ras-related protein RABA5c)
- LOC4341266 (ras-related protein RIC2-like)
- LOC4331646 (ras-related protein RABF1)
- LOC4342644 (ras-related protein RABE1d)
- LOC4334746 (ras-related protein RABA2a)
- LOC4327180 (ras-related protein Rab7)
- LOC4334590 (ras-related protein RABE1c)
- LOC4341888 (ras-related protein RHN1)
- LOC4331607 (ras-related protein RABC2a)
- LOC4324675 (ras-related protein RIC1-like)
- LOC4331906 (ras-related protein RABH1e)
- LOC4348725 (ras-related protein RABF1)
- LOC4336117 (ras-related protein Rab-2-B)
- LOC4330181 (GTP-binding protein YPTM2)

Vesicle trafficking > post-Golgi trafficking > vesicle tethering > Golgin-mediated tethering (7):
LOC4326171, LOC4333881, LOC4337236, LOC4339592, LOC4343206, LOC4345460, LOC4352428

Vesicle trafficking > post-Golgi trafficking > vesicle tethering > RAB-GTPase activation (17):
LOC4324984, LOC4326813, LOC4327418, LOC4330486, LOC4331097, LOC4339042, LOC4341748, LOC4343429, LOC4345310, LOC4345560, LOC4346046, LOC4346233, LOC4346700, LOC4347577, LOC4347651, LOC4349126, LOC4350806

Vesicle trafficking > post-Golgi trafficking > vesicle tethering > RAB-GTPase guanyl-nucleotide exchange (1):
LOC4341539

Vesicle trafficking > post-Golgi trafficking > vesicle tethering > RAB-GTPase membrane association (17):
- LOC4351274 (PRA1 family protein B2)
- LOC4327326 (PRA1 family protein F3)
- LOC4338812 (guanosine nucleotide diphosphate dissociation inhibitor 2)
- LOC4332418 (guanosine nucleotide diphosphate dissociation inhibitor At5g09550)
- LOC107277179 (PRA1 family protein F3)
- LOC4334436 (PRA1 family protein E)
- Os01g0827400
- LOC4346013 (geranylgeranyl transferase type-2 subunit beta 1)
- LOC4338357 (guanosine nucleotide diphosphate dissociation inhibitor 1)
- LOC4334064 (PRA1 family protein F3)
- Os11g0107600
- LOC4341838 (geranylgeranyl transferase type-2 subunit alpha 1)
- LOC4327478 (PRA1 family protein A1)
- LOC4346463 (PRA1 family protein H)
- LOC4342895 (guanosine nucleotide diphosphate dissociation inhibitor 2)
- LOC4326267 (rab escort protein 1)
- LOC4338980 (PRA1 family protein A1)

Vesicle trafficking > post-Golgi trafficking > vesicle tethering > RAB5-RAB7-dependent pathway (11):
LOC4331646, LOC4341888, LOC4324304, LOC4347872, LOC4352862, LOC4334742, LOC4348725, LOC4333662, LOC4332330, LOC4341636, CCZ1

Vesicle trafficking > post-Golgi trafficking > vesicle tethering > TRAPP-II complex-specific components (3):
LOC4336316, LOC4347731, LOC4352484

Vesicle trafficking > post-Golgi trafficking > vesicle tethering > TRAPP-III-complex-specific components (3):
LOC4329625, LOC4330514, LOC4334355

Vesicle trafficking > post-Golgi trafficking > vesicle tethering > GARP/EARP complexes (6):
- LOC4324975 (vacuolar protein sorting-associated protein 53 A)
- LOC4333120 (vacuolar protein sorting-associated protein 52 A)
- LOC4334042 (vacuolar protein sorting-associated protein 51 homolog)
- LOC4348958 (vacuolar protein sorting-associated protein 52 A)
- LOC4349288 (syndetin)
- LOC9267478 (vacuolar protein sorting-associated protein 54, chloroplastic)

Vesicle trafficking > post-Golgi trafficking > vesicle tethering > HOPS/CORVET tethering complexes (8):
LOC4344807 LOC4328144 LOC4335134 LOC4337547 LOC4335642 LOC4326864 LOC4333909 LOC4335201
